Organism: Sequoiadendron giganteum
Source: MapMan bin assignment (PLAZA 5.0)

Protein factor (2):
SEGI_26823, SEGI_34663

Regulator (1):
SEGI_32715

Accessory protein activities (16):
SEGI_00144 SEGI_02846 SEGI_05832 SEGI_05969 SEGI_12521 SEGI_16304 SEGI_18842 SEGI_19557 SEGI_20593 SEGI_21091 SEGI_21671 SEGI_27443 SEGI_30430 SEGI_30722 SEGI_33332 SEGI_41295

MapMan bin: RNA processing > pre-mRNA splicing > U2-type-intron-specific major spliceosome > U1 small nuclear ribonucleoprotein particle (snRNP)
Identifier: 16.2.1.1
Parent bin: RNA processing > pre-mRNA splicing > U2-type-intron-specific major spliceosome
Child terms with annotated genes: RNA processing > pre-mRNA splicing > U2-type-intron-specific major spliceosome > U1 small nuclear ribonucleoprotein particle (snRNP) > protein factor (U1A) (2); RNA processing > pre-mRNA splicing > U2-type-intron-specific major spliceosome > U1 small nuclear ribonucleoprotein particle (snRNP) > pre-mRNA splicing regulator (DDX5) (1); RNA processing > pre-mRNA splicing > U2-type-intron-specific major spliceosome > U1 small nuclear ribonucleoprotein particle (snRNP) > accessory protein activities (16)
